Organism: Rattus norvegicus (translated from human by orthology)

Regulation collected from pathway and interaction resources:
1. A6JNT8 regulates transcription of [this gene product] [PAZAR; PMID 19505939]
2. E2f4 regulates transcription of [this gene product] [HOCOMOCO, PAZAR, DoRothEA confidence C; PMID 21247883]

Target: Mib2
Identifier: A0A8I5ZTL8